DNA replication in Moraxella caprae

Class: Genetic information processing. Proteins placed by automatic annotation (unreviewed entries).

Member: ribonucleoside-diphosphate reductase (EC 1.17.4.1). Genes: nrdA (NCTC12877_01919, A0A378R4V7)
  a 2'-deoxyribonucleoside 5'-diphosphate + [thioredoxin]-disulfide + H2O = a ribonucleoside 5'-diphosphate + [thioredoxin]-dithiol [RHEA:23252]
Other members. Genes: nrdB (NCTC12877_02160, A0A378R5I4)
